Organism: Mycobacterium engbaekii. Proteins placed by automatic annotation (unreviewed entries).

Sub-pathway: D-alanine from L-alanine
Step 1 of 1: alanine racemase (EC 5.1.1.1). Genes: AWC02_18160 (A0A1X1T9Z9)
  L-alanine = D-alanine [RHEA:20249]

Pathway: D-alanine biosynthesis (amino-acid biosynthesis) in Mycobacterium engbaekii.
